Organism: Rathayibacter caricis DSM 15933. Proteins placed by automatic annotation (unreviewed entries).

Member: D-alanine--D-alanine ligase (EC 6.3.2.4). Genes: ddl (C1I63_04810, A0A2T4URR9), ddl (C1I63_12420, A0A2T4UVL1)
  2 D-alanine + ATP = D-alanyl-D-alanine + ADP + phosphate + H(+) [RHEA:11224]
Member: UDP-N-acetylmuramate dehydrogenase (EC 1.3.1.98). Genes: murB (C1I63_00835, A0A2T4UPU6)
  UDP-N-acetyl-alpha-D-muramate + NADP(+) = UDP-N-acetyl-3-O-(1-carboxyvinyl)-alpha-D-glucosamine + NADPH + H(+) [RHEA:12248]
Member: glutamate racemase (EC 5.1.1.3). Genes: murI (C1I63_16770, A0A2T4UXV0)
  L-glutamate = D-glutamate [RHEA:12813]
Member: UDP-N-acetylmuramoyl-L-alanine--D-glutamate ligase (EC 6.3.2.9). Genes: murD (C1I63_15290, A0A2T4UX16)
  UDP-N-acetyl-alpha-D-muramoyl-L-alanine + D-glutamate + ATP = UDP-N-acetyl-alpha-D-muramoyl-L-alanyl-D-glutamate + ADP + phosphate + H(+) [RHEA:16429]
Member: UDP-N-acetylglucosamine 1-carboxyvinyltransferase (EC 2.5.1.7). Genes: murA (C1I63_12390, A0A2T4UVK5)
  phosphoenolpyruvate + UDP-N-acetyl-alpha-D-glucosamine = UDP-N-acetyl-3-O-(1-carboxyvinyl)-alpha-D-glucosamine + phosphate [RHEA:18681]
Member: UDP-N-acetylmuramate--L-alanine ligase (EC 6.3.2.8). Genes: murC (C1I63_15275, A0A2T4UX28)
  UDP-N-acetyl-alpha-D-muramate + L-alanine + ATP = UDP-N-acetyl-alpha-D-muramoyl-L-alanine + ADP + phosphate + H(+) [RHEA:23372]
Member: UDP-N-acetylmuramoyl-tripeptide--D-alanyl-D-alanine ligase (EC 6.3.2.10). Genes: murF (C1I63_15300, A0A2T4UX32)
  D-alanyl-D-alanine + UDP-N-acetyl-alpha-D-muramoyl-L-alanyl-gamma-D-glutamyl-meso-2,6-diaminopimelate + ATP = UDP-N-acetyl-alpha-D-muramoyl-L-alanyl-gamma-D-glutamyl-meso-2,6-diaminopimeloyl-D-alanyl-D-alanine + ADP + phosphate + H(+) [RHEA:28374]
Member: phospho-N-acetylmuramoyl-pentapeptide-transferase (EC 2.7.8.13). Genes: mraY (C1I63_15295, A0A2T4UX41)
  UDP-N-acetyl-alpha-D-muramoyl-L-alanyl-gamma-D-glutamyl-meso-2,6-diaminopimeloyl-D-alanyl-D-alanine + di-trans,octa-cis-undecaprenyl phosphate = di-trans,octa-cis-undecaprenyl diphospho-N-acetyl-alpha-D-muramoyl-L-alanyl-D-glutamyl-meso-2,6-diaminopimeloyl-D-alanyl-D-alanine + UMP [RHEA:28386]
Member: undecaprenyldiphospho-muramoylpentapeptide beta-N-acetylglucosaminyltransferase (EC 2.4.1.227). Genes: murG (C1I63_15280, A0A2T4UX03)
  di-trans,octa-cis-undecaprenyl diphospho-N-acetyl-alpha-D-muramoyl-L-alanyl-D-glutamyl-meso-2,6-diaminopimeloyl-D-alanyl-D-alanine + UDP-N-acetyl-alpha-D-glucosamine = di-trans,octa-cis-undecaprenyl diphospho-[N-acetyl-alpha-D-glucosaminyl-(1->4)]-N-acetyl-alpha-D-muramoyl-L-alanyl-D-glutamyl-meso-2,6-diaminopimeloyl-D-alanyl-D-alanine + UDP + H(+) [RHEA:31227]
Member: lipid II isoglutaminyl synthase (glutamine-hydrolyzing) (EC 6.3.5.13); glutaminase (EC 3.5.1.2). Genes: gatD (C1I63_13955, A0A2T4UWF0)
  beta-D-GlcNAc-(1->4)-Mur2Ac(oyl-L-Ala-gamma-D-Glu-L-Lys-D-Ala-D-Ala)-di-trans,octa-cis-undecaprenyl diphosphate + L-glutamine + ATP + H2O = beta-D-GlcNAc-(1->4)-Mur2Ac(oyl-L-Ala-D-isoglutaminyl-L-Lys-D-Ala-D-Ala)-di-trans,octa-cis-undecaprenyl diphosphate + L-glutamate + ADP + phosphate + H(+) [RHEA:57928]
  L-glutamine + H2O = L-glutamate + NH4(+) [RHEA:15889]
Member: lipid II isoglutaminyl synthase (glutamine-hydrolyzing) (EC 6.3.5.13). Genes: murT (C1I63_13950, A0A2T4UWD1)
  beta-D-GlcNAc-(1->4)-Mur2Ac(oyl-L-Ala-gamma-D-Glu-L-Lys-D-Ala-D-Ala)-di-trans,octa-cis-undecaprenyl diphosphate + L-glutamine + ATP + H2O = beta-D-GlcNAc-(1->4)-Mur2Ac(oyl-L-Ala-D-isoglutaminyl-L-Lys-D-Ala-D-Ala)-di-trans,octa-cis-undecaprenyl diphosphate + L-glutamate + ADP + phosphate + H(+) [RHEA:57928]
  beta-D-GlcNAc-(1->4)-Mur2Ac(oyl-L-Ala-gamma-D-O-P-Glu-L-Lys-D-Ala-D-Ala)-di-trans,octa-cis-undecaprenyl diphosphate + NH4(+) = beta-D-GlcNAc-(1->4)-Mur2Ac(oyl-L-Ala-D-isoglutaminyl-L-Lys-D-Ala-D-Ala)-di-trans,octa-cis-undecaprenyl diphosphate + phosphate + H(+) [RHEA:57932]
  beta-D-GlcNAc-(1->4)-Mur2Ac(oyl-L-Ala-gamma-D-Glu-L-Lys-D-Ala-D-Ala)-di-trans,octa-cis-undecaprenyl diphosphate + ATP = beta-D-GlcNAc-(1->4)-Mur2Ac(oyl-L-Ala-gamma-D-O-P-Glu-L-Lys-D-Ala-D-Ala)-di-trans,octa-cis-undecaprenyl diphosphate + ADP [RHEA:59488]
Other members. Genes: murE (C1I63_06040, A0A2T4USD8), murE (C1I63_08960, A0A2T4UTY3), murE (C1I63_15305, A0A2T4UX12)

Pathway: peptidoglycan biosynthesis (cell wall biogenesis) in Rathayibacter caricis DSM 15933.
